A KEGG organism pathway
Organism: Vulcanisaeta moutnovskia (Prokaryotes > Archaea > Thermoproteota > Vulcanisaeta)
The steps and any description are KEGG's general ones. This genome's genes are matched to them by orthology.

Reactions
  Acrylic acid => Propenoyl-CoA. Acetyl-CoA + Acrylic acid <=> Acetate + Propenoyl-CoA (R05509, EC 2.8.3.12). Catalysed by glutaconate CoA-transferase, subunit A: VMUT_0230; glutaconate CoA-transferase, subunit B: VMUT_0229.
  Lactoyl-CoA => (S)-Lactate. Lactoyl-CoA + Acetate <=> (S)-Lactate + Acetyl-CoA (R05508, EC 2.8.3.1). Catalysed by propionate CoA-transferase: VMUT_1165.

The pathway described above: Styrene degradation - Vulcanisaeta moutnovskia
KEGG pathway vmo00643
Class: Metabolism > Xenobiotics biodegradation and metabolism
